Organism: Anabaenopsis circularis NIES-21. Proteins placed by automatic annotation (unreviewed entries).

Sub-pathway: FMN from riboflavin (ATP route)
Step 1 of 1: riboflavin kinase (EC 2.7.1.26); FAD synthase (EC 2.7.7.2). Genes: NIES21_23230 (A0A1Z4GG68)
  riboflavin + ATP = FMN + ADP + H(+) [RHEA:14357]
  FMN + ATP + H(+) = FAD + diphosphate [RHEA:17237]

Pathway: FMN biosynthesis (cofactor biosynthesis) in Anabaenopsis circularis NIES-21.
